Organism: Triticum aestivum
Source: MapMan bin assignment (PLAZA 5.0)

Genes assigned to this bin (3):
- LOC123128152 (calpain-type cysteine protease ADL1)
- LOC123137948 (calpain-type cysteine protease ADL1)
- LOC123145251 (calpain-type cysteine protease ADL1)

MapMan bin: Protein homeostasis > proteolysis > cysteine-type peptidase activities > C2-class calcium-activated protease (Phytocalpain)
Identifier: 19.4.1.2
Parent bin: Protein homeostasis > proteolysis > cysteine-type peptidase activities
